Trehalose biosynthesis in Pseudonocardia asaccharolytica DSM 44247 = NBRC 16224

Class: Glycan biosynthesis. Proteins placed by automatic annotation (unreviewed entries).

Member: trehalose-phosphatase (EC 3.1.3.12). Genes: PA7_12630 (A0A511CXZ4)
  alpha,alpha-trehalose 6-phosphate + H2O = alpha,alpha-trehalose + phosphate [RHEA:23420]
Other members. Genes: PA7_14560 (A0A511CYI4)
